# Cellular respiration > oxidative phosphorylation > ATP synthase complex > peripheral MF1 subcomplex > subunit gamma

Organism: Saccharum spontaneum
Source: MapMan bin assignment (PLAZA 5.0)

Genes assigned to this bin (4):
- Sspon.01G0006220-2P
- Sspon.01G0006220-2B
- Sspon.01G0006220-1A
- Sspon.01G0006220-1P

Identifier: 2.4.6.2.3
Parent bin: Cellular respiration > oxidative phosphorylation > ATP synthase complex > peripheral MF1 subcomplex
